Bacterial cellulose biosynthesis in Limnobaculum zhutongyuii

Class: Glycan metabolism. Proteins placed by automatic annotation (unreviewed entries).

Other members. Genes: bcsB (EKN56_19300, A0A411WRZ6)
